Pathway: Cationic antimicrobial peptide (CAMP) resistance - Verrucomicrobium sp. GAS474
KEGG pathway veg01503
Organism: Verrucomicrobium sp. GAS474 (Prokaryotes > Bacteria > Verrucomicrobiota > Verrucomicrobium)
Genes are placed on KEGG's reference pathway by orthology. The organism may not use every step.
Class: Human Diseases > Drug resistance: antimicrobial

[Interactions and regulation (reference wiring, genes placed by orthology)]
  SAMN05444156_1420 [acrA] binds SAMN05444156_1419 [acrB]/SAMN05444156_2597 [acrB].
  The complex of SAMN05444156_1420 [acrA] + SAMN05444156_1419 [acrB]/SAMN05444156_2597 [acrB] binds SAMN05444156_0396 [tolC]/SAMN05444156_0579 [tolC]/SAMN05444156_1592 [tolC].
  SAMN05444156_1132 [lpxA]/SAMN05444156_2246 [lpxA] activates KDO2-lipid A.

[Genes]
  SAMN05444156_0366: hypothetical protein [K12963]
  SAMN05444156_2665: N-acetylmuramoyl-L-alanine amidase [K01448; EC 3.5.1.28]
  SAMN05444156_3043: N-acetylmuramoyl-L-alanine amidase [K01448; EC 3.5.1.28]
  SAMN05444156_1420: membrane fusion protein, multidrug efflux system [K03585]
  SAMN05444156_1419: multidrug efflux pump [K18138]
  SAMN05444156_2597: hydrophobic/amphiphilic exporter-1, HAE1 family [K18138]
  SAMN05444156_0396: Outer membrane protein TolC [K12340]
  SAMN05444156_0579: Outer membrane protein TolC [K12340]
  SAMN05444156_1592: Outer membrane protein TolC [K12340]
  SAMN05444156_1132: acyl-[acyl-carrier-protein]--UDP-N-acetylglucosamine O-acyltransferase [K00677; EC 2.3.1.129]
  SAMN05444156_2246: acyl-[acyl-carrier-protein]--UDP-N-acetylglucosamine O-acyltransferase [K00677; EC 2.3.1.129]
